# Pantothenate and CoA biosynthesis - Psychrobacter urativorans
KEGG pathway pur00770
Organism: Psychrobacter urativorans (Prokaryotes > Bacteria > other Gammaproteobacteria > Psychrobacter)
Derived from the reference map by orthology, which does not show that the pathway is active here.
Class: Metabolism > Metabolism of cofactors and vitamins

Coenzyme A biosynthesis, pantothenate => CoA (module M00120, complete in this genome):
(1) Pantothenate => D-4'-Phosphopantothenate. ATP + Pantothenate <=> ADP + D-4'-Phosphopantothenate (R03018, EC 2.7.1.33). Catalysed by type III pantothenate kinase: AOC03_08175.
(2) D-4'-Phosphopantothenate => (R)-4'-Phosphopantothenoyl-L-cysteine. CTP + D-4'-Phosphopantothenate + L-Cysteine <=> CMP + Diphosphate + (R)-4'-Phosphopantothenoyl-L-cysteine (R04231, EC 6.3.2.5). Catalysed by phosphopantothenoylcysteine decarboxylase / phosphopantothenate---cysteine ligase: AOC03_04680.
(3) (R)-4'-Phosphopantothenoyl-L-cysteine => Pantetheine 4'-phosphate. (R)-4'-Phosphopantothenoyl-L-cysteine <=> Pantetheine 4'-phosphate + CO2 (R03269, EC 4.1.1.36). Catalysed by phosphopantothenoylcysteine decarboxylase / phosphopantothenate---cysteine ligase: AOC03_04680.
(4) Pantetheine 4'-phosphate <=> Dephospho-CoA. ATP + Pantetheine 4'-phosphate <=> Diphosphate + Dephospho-CoA (R03035, EC 2.7.7.3). Catalysed by pantetheine-phosphate adenylyltransferase: AOC03_08245.
(5) Dephospho-CoA => CoA. ATP + Dephospho-CoA <=> ADP + CoA (R00130, EC 2.7.1.24). Catalysed by dephospho-CoA kinase: coaE (AOC03_06740).

Pantothenate biosynthesis, valine/L-aspartate => pantothenate (module M00119, partly present):
(1) L-Valine <=> 3-Methyl-2-oxobutanoic acid. L-Valine + 2-Oxoglutarate <=> 3-Methyl-2-oxobutanoic acid + L-Glutamate (R01214, EC 2.6.1.42). Catalysed by branched-chain amino acid aminotransferase: AOC03_00630.
(2) 3-Methyl-2-oxobutanoic acid => 2-Dehydropantoate. 5,10-Methylenetetrahydrofolate + 3-Methyl-2-oxobutanoic acid + H2O <=> Tetrahydrofolate + 2-Dehydropantoate (R01226, EC 2.1.2.11). Catalysed by 3-methyl-2-oxobutanoate hydroxymethyltransferase: panB (AOC03_07035).
(3) 2-Dehydropantoate <=> (R)-Pantoate. Reaction R02472. No gene is listed for this step.
(4) New starting compound: L-Aspartate => beta-Alanine. L-Aspartate <=> beta-Alanine + CO2 (R00489, EC 4.1.1.11). Catalysed by aspartate 1-decarboxylase: AOC03_07320.
(5) (R)-Pantoate + beta-Alanine => Pantothenate. ATP + (R)-Pantoate + beta-Alanine <=> AMP + Diphosphate + Pantothenate (R02473, EC 6.3.2.1). Catalysed by pantoate--beta-alanine ligase: panC (AOC03_07040).

Further reactions:
  3-Aminopropanal => beta-Alanine. 3-Aminopropanal + NAD+ + H2O <=> beta-Alanine + NADH + H+ (R00904, EC 1.2.1.3). Catalysed by aldehyde dehydrogenase (NAD+): AOC03_11820.
  Pantetheine 4'-phosphate <=> Dephospho-CoA. Dephospho-CoA + H2O <=> Pantetheine 4'-phosphate + AMP (R03036, EC 3.6.1.9). Catalysed by nucleoside triphosphate diphosphatase: AOC03_07015.
  CoA + Apo-[acyl-carrier protein] => Acyl-carrier protein + Adenosine 3',5'-bisphosphate. CoA + Apo-[acyl-carrier protein] <=> Adenosine 3',5'-bisphosphate + Acyl-carrier protein (R01625, EC 2.7.8.-). Catalysed by 4'-phosphopantetheinyl transferase: AOC03_11895.
  Pyruvate => (S)-2-Acetolactate. (S)-2-Acetolactate + CO2 <=> 2 Pyruvate (R00226, EC 2.2.1.6). Catalysed by acetolactate synthase I/II/III large subunit: AOC03_03640; acetolactate synthase I/III small subunit: AOC03_03635.
  (S)-2-Acetolactate => (R)-2,3-Dihydroxy-3-methylbutanoate. (R)-2,3-Dihydroxy-3-methylbutanoate + NADP+ <=> (S)-2-Acetolactate + NADPH + H+ (R04439, EC 1.1.1.86). Catalysed by ketol-acid reductoisomerase: AOC03_03630.
  (R)-2,3-Dihydroxy-3-methylbutanoate => 3-Methyl-2-oxobutanoic acid. (R)-2,3-Dihydroxy-3-methylbutanoate <=> 3-Methyl-2-oxobutanoic acid + H2O (R04441, EC 4.2.1.9). Catalysed by dihydroxy-acid dehydratase: AOC03_02235.
  Pantetheine => Pantetheine 4'-phosphate. ATP + Pantetheine <=> ADP + Pantetheine 4'-phosphate (R02971, EC 2.7.1.33). Catalysed by type III pantothenate kinase: AOC03_08175.
  N-((R)-Pantothenoyl)-L-cysteine => (R)-4'-Phosphopantothenoyl-L-cysteine. ATP + N-((R)-Pantothenoyl)-L-cysteine <=> ADP + (R)-4'-Phosphopantothenoyl-L-cysteine (R04391, EC 2.7.1.33). Catalysed by type III pantothenate kinase: AOC03_08175.

Modules complete in this genome:
  Valine/isoleucine biosynthesis, pyruvate => valine / 2-oxobutanoate => isoleucine (M00019)
  Coenzyme A biosynthesis, pantothenate => CoA (M00120)
